Selenocysteinyl-tRNA(Sec) biosynthesis in Slackia heliotrinireducens DSM 20476

Class: Aminoacyl-tRNA biosynthesis. Proteins placed by automatic annotation (unreviewed entries).

Sub-pathway: L-seryl-tRNA(Sec) from L-serine and tRNA(Sec)
Step 1 of 1: serine--tRNA ligase (EC 6.1.1.11). Genes: serS (Shel_26270, C7N3A7)
  tRNA(Ser) + L-serine + ATP = L-seryl-tRNA(Ser) + AMP + diphosphate + H(+) [RHEA:12292]
  tRNA(Sec) + L-serine + ATP = L-seryl-tRNA(Sec) + AMP + diphosphate + H(+) [RHEA:42580]

Sub-pathway: selenocysteinyl-tRNA(Sec) from L-seryl-tRNA(Sec) (bacterial route)
Step 1 of 1: L-seryl-tRNA(Sec) selenium transferase (EC 2.9.1.1). Genes: selA (Shel_25310, C7N2N0)
  L-seryl-tRNA(Sec) + selenophosphate + H(+) = L-selenocysteinyl-tRNA(Sec) + phosphate [RHEA:22728]
